Organism: Siminovitchia fortis XLM16, genome GCF_030123425.1 (Bacilli); 7 of 9 orthologous groups of one pathway present.

- NadB, Aspartate oxidase (COG0029; EC 1.4.3.16): QNH23_RS14255 (WP_120074019.1, 521 aa)
  L-aspartate + O2 = iminosuccinate + H2O2
- NadA, Quinolinate synthase (COG0379; EC 2.5.1.72): QNH23_RS14245 (WP_120074017.1, 368 aa)
  iminosuccinate + dihydroxyacetone phosphate = quinolinate + phosphate + 2 H2O + H(+)
- NadC, Nicotinate-nucleotide pyrophosphorylase (COG0157; EC 2.4.2.19): QNH23_RS14250 (WP_120074049.1, 278 aa)
  nicotinate beta-D-ribonucleotide + CO2 + diphosphate = quinolinate + 5-phospho-alpha-D-ribose 1-diphosphate + 2 H(+)
- PncB, Nicotinate phosphoribosyltransferase (COG1488; EC 6.3.4.21): QNH23_RS02390 (WP_120073288.1, 365 aa), QNH23_RS12285 (WP_120073175.1, 488 aa)
  5-phospho-alpha-D-ribose 1-diphosphate + nicotinate + ATP + H2O = nicotinate beta-D-ribonucleotide + ADP + phosphate + diphosphate
- NadD, Nicotinate mononucleotide adenylyltransferase (COG1057; EC 2.7.7.18): QNH23_RS04635 (WP_120068668.1, 190 aa)
  nicotinate beta-D-ribonucleotide + ATP + H(+) = deamido-NAD(+) + diphosphate
- NadE, NAD+ synthase (COG0171; EC 6.3.1.5): QNH23_RS12280 (WP_120073177.1, 274 aa)
  deamido-NAD(+) + NH4(+) + ATP = AMP + diphosphate + NAD(+) + H(+)
- PncC, Nicotinamide mononucleotide deamidase (COG1546; EC 3.5.1.42): QNH23_RS07710 (WP_120069842.1, 416 aa)
  beta-nicotinamide D-ribonucleotide + H2O = nicotinate beta-D-ribonucleotide + NH4(+)
Not found in this genome: NadR (COG1056), NadR3 (COG3172)

Pathway or system: NAD biosynthesis.
